MapMan bin: Protein homeostasis > ubiquitin-proteasome system > 26S proteasome > 20S core particle > beta-type components > component beta type-7
Species: Triticum dicoccoides
Database: MapMan bin assignment (PLAZA 5.0)
Identifier: 19.2.5.1.2.7
Parent bin: Protein homeostasis > ubiquitin-proteasome system > 26S proteasome > 20S core particle > beta-type components

Genes assigned to this bin (4):
- TRIDC4BG015340
- LOC119302465 (proteasome subunit beta type-4-like)
- LOC119311129 (proteasome subunit beta type-4-like)
- LOC119286489 (proteasome subunit beta type-4-like)
